Pathway: Teichoic acid biosynthesis - Planctopirus ephydatiae
KEGG pathway peh00552
Organism: Planctopirus ephydatiae (Prokaryotes > Bacteria > Planctomycetota > Planctopirus)
Genes are placed on KEGG's reference pathway by orthology. The organism may not use every step.
Class: Metabolism > Glycan biosynthesis and metabolism

Teichoic acids (TAs) are a class of cell surface glycopolymers found in the cell wall of Gram-positive bacteria. They are anionic polymers consisting of glycerol phosphate (GroP) or ribitol phosphate (RboP) repeat units linked by phosphodiester bonds. There are two types of teichoic acids: wall teichoic acid (WTA), which is attached to peptidoglycan by a disaccharide linkage unit, and lipoteichoic acid (LTA), which is attached to the plasma membrane by the Glc-DAG anchor. The repat units of both WTA and LTA may further be modified by glycosyl residues and/or D-alanine esters, generating structural variations.

## Reactions
* di-trans,poly-cis-Undecaprenyl diphosphate => di-trans,poly-cis-Undecaprenyl phosphate. di-trans,poly-cis-Undecaprenyl diphosphate + H2O <=> di-trans,poly-cis-Undecaprenyl phosphate + Orthophosphate (R05627, EC 3.6.1.27). Catalysed by undecaprenyl-diphosphatase: uppP (Spb1_26680).
* UDP-N-acetyl-D-glucosamine + di-trans,poly-cis-Undecaprenyl phosphate => N-Acetyl-alpha-D-glucosaminyl-diphospho-ditrans,octacis-undecaprenol. UDP-N-acetyl-D-glucosamine + di-trans,poly-cis-Undecaprenyl phosphate <=> N-Acetyl-alpha-D-glucosaminyl-diphospho-ditrans,octacis-undecaprenol + UMP (R12859, EC 2.7.8.33). Catalysed by UDP-GlcNAc:undecaprenyl-phosphate/decaprenyl-phosphate GlcNAc-1-phosphate transferase: Spb1_32210.

## Compounds on the reference map, across all species
UDP-N-acetyl-alpha-D-glucosamine; Choline; D-Alanine; CDP-choline; Phosphatidylglycerol; CDP-glycerol; Choline phosphate; 1,2-Diacyl-sn-glycerol; CDP-ribitol; di-trans,poly-cis-Undecaprenyl diphosphate; UDP-2-acetamido-4-dehydro-2,6-dideoxyglucose; di-trans,poly-cis-Undecaprenyl phosphate; N-Acetyl-beta-D-mannosaminyl-(1->4)-N-acetyl-alpha-D-glucosaminyl-diphospho-ditrans,octacis-undecaprenol; UDP-D-glucose; UDP-D-galactose; UDP-N-acetyl-D-glucosamine; UDP-N-acetyl-D-galactosamine; UDP-N-acetyl-D-mannosamine; beta-GlcNAc-P-undecaprenol; N-Acetyl-alpha-D-glucosaminyl-diphospho-ditrans,octacis-undecaprenol; 4-O-[(2R)-1-Glycerophospho]-N-acetyl-beta-D-mannosaminyl-(1->4)-N-acetyl-alpha-D-glucosaminyl-diphospho-ditrans,octacis-undecaprenol; PolyGroP-WTA; alpha-Glycosylated WTA; Und-PP-GlcNAc-ManNAc-GroP-RboP; PolyRboP-WTA; beta-Glycosylated WTA; (Ala)1 (Glc)1 (GlcNAc)1 (Gro)1 (ManNAc)1 (Rib-ol)2 (*)1 (P)3 (PP-Und)1; (GlcNAc)1 (Gro)2 (ManNAc)1 (P)2 (PP-Und)1; (GlcNAc)1 (Gro)2 (ManNAc)1 (Rib-ol)1 (*)1 (P)3 (PP-Und)1; alpha-O-GlcNAcylated WTA; (Ala)1 (GlcNAc)2 (Gro)2 (ManNAc)1 (Rib-ol)1 (*)1 (P)3 (PP-Und)1; beta-O-GlcNAcylated WTA; (Ala)1 (GlcNAc)2 (Gro)2 (ManNAc)1 (Rib-ol)1 (*)1 (P)3 (PP-Und)1; (GlcNAc)2 (Gro)2 (ManNAc)1 (Rib-ol)1 (*)1 (P)3 (PP-Und)1; (Ala)1 (GlcNAc)2 (Gro)2 (ManNAc)1 (Rib-ol)1 (*)1 (P)3 (PP-Und)1; (Ala)1 (Glc)1 (GlcNAc)1 (Gro)2 (ManNAc)1 (*)1 (P)2 (PP-Und)1; beta-Glc-DAG; Glc2-DAG; GroP-Glc2DAG; Polyglycerolphosphate lipoteichoic acid; (DAG)1 (Glc)2 (GlcNAc)1 (Gro)2 (*)1 (P)2; (Ala)1 (DAG)1 (Glc)2 (GlcNAc)1 (Gro)2 (*)1 (P)2; alpha-Glc-DAG; GalGlc-DAG; GroP-Gal-Glc-DAG; Polyglycerolphosphate lipoteichoic acid; Und-P-Gal; (DAG)1 (Gal)2 (Glc)1 (Gro)2 (*)1 (P)2; (Ala)1 (DAG)1 (Gal)2 (Glc)1 (Gro)2 (*)1 (P)2; UDP-AATGal; (FucNAc4N)1 (PP-Und)1; (FucNAc4N)1 (Glc)1 (PP-Und)1; (FucNAc4N)1 (Glc)1 (Rib-ol)1 (P)1 (PP-Und)1; (FucNAc4N)1 (GalNAc)1 (Glc)1 (Rib-ol)1 (P)1 (PP-Und)1; (FucNAc4N)1 (GalNAc)2 (Glc)1 (Rib-ol)1 (P)1 (PP-Und)1; (Cho)1 (FucNAc4N)1 (GalNAc)2 (Glc)1 (Rib-ol)1 (P)2 (PP-Und)1; (Cho)2 (FucNAc4N)1 (GalNAc)2 (Glc)1 (Rib-ol)1 (P)3 (PP-Und)1; (Cho)4 (FucNAc4N)2 (GalNAc)4 (Glc)2 (Rib-ol)2 (*)1 (P)6 (PP-Und)1; (Cho)4 (DAG)1 (FucNAc4N)2 (GalNAc)4 (Glc)3 (Rib-ol)2 (*)1 (P)6

## Related pathways
* Glycerolipid metabolism; Terpenoid backbone biosynthesis
